DUMP biosynthesis in Acidomonas methanolica NBRC 104435

Class: Pyrimidine metabolism. Proteins placed by automatic annotation (unreviewed entries).

Sub-pathway: dUMP from dCTP (dUTP route)
Step 1 of 2: dCTP deaminase (EC 3.5.4.13). Genes: dcd (Amme_038_162, A0A023D423)
  dCTP + H2O + H(+) = dUTP + NH4(+) [RHEA:22680]
Step 2 of 2: dUTP diphosphatase (EC 3.6.1.23). Genes: dut (Amme_060_039, A0A023D5G7)
  dUTP + H2O = dUMP + diphosphate + H(+) [RHEA:10248]
